L-threonine biosynthesis in Micromonospora pattaloongensis

Class: Amino-acid biosynthesis. Proteins placed by automatic annotation (unreviewed entries).

Sub-pathway: L-threonine from L-aspartate
Step 1 of 5: aspartate kinase (EC 2.7.2.4). Genes: SAMN05444365_101790 (A0A1H3HEC6)
  L-aspartate + ATP = 4-phospho-L-aspartate + ADP [RHEA:23776]
Step 2 of 5: aspartate-semialdehyde dehydrogenase (EC 1.2.1.11). Genes: asd (SAMN05444365_10128, A0A1H3FIQ1), asd (SAMN05444365_101789, A0A1H3HFU7)
  L-aspartate 4-semialdehyde + phosphate + NADP(+) = 4-phospho-L-aspartate + NADPH + H(+) [RHEA:24284]
Step 3 of 5: homoserine dehydrogenase (EC 1.1.1.3). Genes: SAMN05444365_10378 (A0A1H3LUF0)
  L-homoserine + NAD(+) = L-aspartate 4-semialdehyde + NADH + H(+) [RHEA:15757]
  L-homoserine + NADP(+) = L-aspartate 4-semialdehyde + NADPH + H(+) [RHEA:15761]
Step 4 of 5: homoserine kinase (EC 2.7.1.39). Genes: thrB (SAMN05444365_10372, A0A1H3LSK4)
  L-homoserine + ATP = O-phospho-L-homoserine + ADP + H(+) [RHEA:13985]
Step 5 of 5: threonine synthase (EC 4.2.3.1). Genes: SAMN05444365_10377 (A0A1H3LSY8)
  O-phospho-L-homoserine + H2O = L-threonine + phosphate [RHEA:10840]
